A KEGG organism pathway
Organism: Papilio machaon (common yellow swallowtail) (Eukaryotes > Animals > Insects > Lepidoptera)
The steps and any description are KEGG's general ones. This genome's genes are matched to them by orthology.

Interactions and regulation (reference wiring, genes placed by orthology):
* Key: -> activation, -| inhibition, => induced expression, =| repressed expression, --- binding, -+- dissociation, ..> indirect effect, -/- lost interaction, ... state change.
* babo -> Smox
* ADP -> Lkb1
* Lkb1 -> AMPKalpha/alc/106719823 [PRKAG]; foxo (phosphorylation)
* AMPKalpha/alc/106719823 [PRKAG] -> foxo (phosphorylation)
* AMP -> Lkb1
* Med -> Smox
* bsk -> foxo (phosphorylation)
* nmo -| foxo (phosphorylation)
* 106709220 [INS]/106715286 [INS]/106720292 [INS] -> InR
* InR -> chico
* chico -> Pi3K92E/Pi3K21B
* Pi3K92E/Pi3K21B -> Phosphatidylinositol-3,4,5-trisphosphate
* Phosphatidylinositol-3,4,5-trisphosphate -> Pdk1
* Pdk1 -> IKKbeta; Akt (phosphorylation)
* Akt -> IKKbeta (phosphorylation)
* Akt -| foxo (phosphorylation)
* IKKbeta -| foxo (phosphorylation)
* IKKbeta -| Pten
* Pten -| Phosphatidylinositol-3,4,5-trisphosphate (dephosphorylation)
* homer -> Pi3K92E/Pi3K21B (indirect effect)
* dco -> foxo (phosphorylation)
* P38mapk -> foxo (phosphorylation)
* Cdk2 -| foxo (phosphorylation)
* Art1 -> foxo (methylation)
* Usp7/106718178 [USP7] -| foxo
* foxo => CycB/CycB3; cycD; CycG; polo/SAK; Gadd45; BNIP3/106711896 [BNIP3]; Atg12; Atg8; Cat group (Cat, 106708654 [katE], 106708655 [katE], 106721344 [katE]); Sod2; tefu; 106715167 [pckA]; G6P; 106707336 [FBXO25_32]/106718967 [FBXO25_32]
* Egfr -> drk
* drk -> Sos
* Sos -> Ras85D
* Ras85D -> raf
* raf -> Dsor1 (phosphorylation)
* Dsor1 -> rl (phosphorylation)
* rl -| foxo (phosphorylation)

Genes:
* babo (106717233): activin receptor type-1C isoform X1 [K04674; EC 2.7.11.30]
* Med (106721123): mothers against decapentaplegic homolog 4 isoform X1 [K04501]
* Smox (106709465): mothers against decapentaplegic homolog 3 [K23605]
* Lkb1 (106716596): serine/threonine-protein kinase STK11 isoform X1 [K07298; EC 2.7.11.1]
* AMPKalpha (106711118): 5'-AMP-activated protein kinase catalytic subunit alpha-2 isoform X1 [K07198; EC 2.7.11.31]
* alc (106714859): 5'-AMP-activated protein kinase subunit beta-1 [K07199]
* 106719823: 5'-AMP-activated protein kinase subunit gamma-2-like isoform X1 [K07200]
* nmo (106720757): serine/threonine-protein kinase NLK isoform X1 [K04468; EC 2.7.11.24]
* 106711902: S-phase kinase-associated protein 2-like [K03875]
* 106714638: E3 ubiquitin-protein ligase Mdm2-like isoform X1 [K06643; EC 2.3.2.27]
* 106715652: histone acetyltransferase p300-like [K04498; EC 2.3.1.48]
* 106718178: ubiquitin carboxyl-terminal hydrolase 7-like [K11838; EC 3.4.19.12]
* Usp7 (106718204): ubiquitin carboxyl-terminal hydrolase 7 isoform X1 [K11838; EC 3.4.19.12]
* bsk (106713114): stress-activated protein kinase JNK [K04440; EC 2.7.11.24]
* 106709220: bombyxin A-1 homolog [K04526]
* 106715286: bombyxin A-6-like [K04526]
* 106720292: bombyxin A-3-like [K04526]
* InR (106717572): insulin-like receptor [K04527; EC 2.7.10.1]
* chico (106718294): insulin receptor substrate 1 [K16172]
* Pi3K92E (106718395): phosphatidylinositol 4,5-bisphosphate 3-kinase catalytic subunit delta isoform [K00922; EC 2.7.1.153]
* Pi3K21B (106714800): phosphatidylinositol 3-kinase regulatory subunit gamma [K02649]
* Pdk1 (106708826): 3-phosphoinositide-dependent protein kinase 1 isoform X1 [K06276; EC 2.7.11.1]
* IKKbeta (106711966): inhibitor of nuclear factor kappa-B kinase subunit alpha [K07209; EC 2.7.11.10]
* Pten (106718558): phosphatidylinositol 3,4,5-trisphosphate 3-phosphatase and dual-specificity protein phosphatase PTEN [K01110; EC 3.1.3.16, 3.1.3.48, 3.1.3.67]
* Akt (106708391): RAC serine/threonine-protein kinase [K04456; EC 2.7.11.1]
* foxo (106720323): forkhead box protein O isoform X1 [K09408]
* homer (106715971): homer protein homolog 2-like [K15010]
* dco (106718061): casein kinase I isoform epsilon-like [K08960; EC 2.7.11.1]
* Egfr (106717252): epidermal growth factor receptor isoform X1 [K04361; EC 2.7.10.1]
* drk (106718231): protein enhancer of sevenless 2B [K04364]
* Sos (106708263): protein son of sevenless-like [K03099]
* Ras85D (106714669): GTPase HRas [K07827]
* raf (106708128): LOW QUALITY PROTEIN: raf homolog serine/threonine-protein kinase phl-like [K04365; EC 2.7.11.1]
* Dsor1 (106716354): dual specificity mitogen-activated protein kinase kinase dSOR1 [K04368; EC 2.7.12.2]
* rl (106720637): LOW QUALITY PROTEIN: mitogen-activated protein kinase 1 [K04371; EC 2.7.11.24]
* P38mapk (106709262): mitogen-activated protein kinase 14B-like isoform X1 [K04441; EC 2.7.11.24]
* Cdk2 (106709693): cyclin-dependent kinase 2-like [K02206; EC 2.7.11.22]
* Art1 (106707952): LOW QUALITY PROTEIN: protein arginine N-methyltransferase 1 [K11434; EC 2.1.1.319]
* Foxg1 (106719457): fork head domain transcription factor slp2-like [K09385]
* slp1 (106719479): fork head domain transcription factor slp2-like [K09385]
* CycB (106709007): G2/mitotic-specific cyclin-B [K21770]
* CycB3 (106719246): LOW QUALITY PROTEIN: G2/mitotic-specific cyclin-B3 [K21771]
* cycD (106708805): G1/S-specific cyclin-D2-like [K10151]
* CycG (106712578): LOW QUALITY PROTEIN: uncharacterized protein LOC106712578 [K10146]
* polo (106712452): serine/threonine-protein kinase polo isoform X1 [K06631; EC 2.7.11.21]
* SAK (106720334): serine/threonine-protein kinase PLK4 [K08863; EC 2.7.11.21]
* Gadd45 (106710523): uncharacterized protein LOC106710523 [K04402]
* BNIP3 (106707317): BCL2/adenovirus E1B 19 kDa protein-interacting protein 3-like [K15464]
* 106711896: BCL2/adenovirus E1B 19 kDa protein-interacting protein 3-like [K15464]
* Atg12 (106713781): autophagy protein 12-like [K08336]
* Atg8 (106719220): gamma-aminobutyric acid receptor-associated protein [K08341]
* 106708654: LOW QUALITY PROTEIN: catalase-like [K03781; EC 1.11.1.6]
* 106708655: catalase-like [K03781; EC 1.11.1.6]
* Cat (106717287): catalase [K03781; EC 1.11.1.6]
* 106721344: catalase-like [K03781; EC 1.11.1.6]
* Sod2 (106710231): superoxide dismutase [Mn], mitochondrial [K04564; EC 1.15.1.1]
* tefu (106710662): serine-protein kinase ATM [K04728; EC 2.7.11.1]
* 106715167: LOW QUALITY PROTEIN: phosphoenolpyruvate carboxykinase [GTP]-like [K01596; EC 4.1.1.32]
* G6P (106715232): glucose-6-phosphatase [K01084; EC 3.1.3.9]
* 106707336: F-box only protein 25-like [K10305]
* 106718967: F-box only protein 25 isoform X1 [K10305]

Compounds on the reference map, across all species:
ADP; AMP; L-Glutamate; D-Glucose; Phosphatidylinositol-3,4,5-trisphosphate

The pathway described above: FoxO signaling pathway - Papilio machaon (common yellow swallowtail)
KEGG pathway pmac04068
Class: Environmental Information Processing > Signal transduction

The forkhead box O (FOXO) family of transcription factors regulates the expression of genes in cellular physiological events including apoptosis, cell-cycle control, glucose metabolism, oxidative stress resistance, and longevity. A central regulatory mechanism of FOXO proteins is phosphorylation by the serine-threonine kinase Akt/protein kinase B (Akt/PKB), downstream of phosphatidylinositol 3-kinase (PI3K), in response to insulin or several growth factors. Phosphorylation at three conserved residues results in the export of FOXO proteins from the nucleus to the cytoplasm, thereby decreasing expression of FOXO target genes. In contrast, the stress-activated c-Jun N-terminal kinase (JNK) and the energy sensing AMP-activated protein kinase (AMPK), upon oxidative and nutrient stress stimuli phosphorylate and activate FoxOs. Aside from PKB, JNK and AMPK, FOXOs are regulated by multiple players through several post-translational modifications, including phosphorylation, but also acetylation, methylation and ubiquitylation.

Related pathways:
* Glycolysis / Gluconeogenesis; Citrate cycle (TCA cycle); Oxidative phosphorylation; Ubiquitin mediated proteolysis; Autophagy - animal; TGF-beta signaling pathway
